Organism: Sphingobium amiense. Proteins placed by automatic annotation (unreviewed entries).

Sub-pathway: D-glyceraldehyde 3-phosphate and beta-D-fructose 6-phosphate from D-ribose 5-phosphate and D-xylulose 5-phosphate (non-oxidative stage)
Step 2 of 3: transaldolase (EC 2.2.1.2). Genes: tal (SAMIE_1018240, A0A494W0Z0)
  D-sedoheptulose 7-phosphate + D-glyceraldehyde 3-phosphate = D-erythrose 4-phosphate + beta-D-fructose 6-phosphate [RHEA:17053]

Sub-pathway: D-ribulose 5-phosphate from D-glucose 6-phosphate (oxidative stage)
Step 1 of 3: glucose-6-phosphate dehydrogenase (NADP(+)) (EC 1.1.1.49); glucose-6-phosphate dehydrogenase [NAD(P)(+)] (EC 1.1.1.363). Genes: zwf (SAMIE_1006250, A0A494VXK5)
  D-glucose 6-phosphate + NADP(+) = 6-phospho-D-glucono-1,5-lactone + NADPH + H(+) [RHEA:15841]
Step 2 of 3: 6-phosphogluconolactonase (EC 3.1.1.31). Genes: pgl (SAMIE_1006290, A0A494W1R8)
  6-phospho-D-glucono-1,5-lactone + H2O = 6-phospho-D-gluconate + H(+) [RHEA:12556]

Pathway: pentose phosphate pathway (carbohydrate degradation) in Sphingobium amiense.
